Organism: Aminipila terrae. Proteins placed by automatic annotation (unreviewed entries).

Member: phenylacetate--CoA ligase (EC 6.2.1.30). Genes: Ami3637_13355 (A0A6P1MGQ4), Ami3637_13365 (A0A6P1MKN7)
  2-phenylacetate + ATP + CoA = phenylacetyl-CoA + AMP + diphosphate [RHEA:20956]

Pathway: phenylacetate degradation (aromatic compound metabolism) in Aminipila terrae.
